Pyruvate metabolism - Thermosipho sp. 1070
KEGG pathway ther00620
Organism: Thermosipho sp. 1070 (Prokaryotes > Bacteria > Thermotogota > Thermosipho)
Genes are placed on KEGG's reference pathway by orthology. The organism may not use every step.
Class: Metabolism > Carbohydrate metabolism

Phosphate acetyltransferase-acetate kinase pathway, acetyl-CoA => acetate (module M00579, complete in this genome):
1) Acetyl-CoA <=> Acetyl phosphate. Acetyl-CoA + Orthophosphate <=> CoA + Acetyl phosphate (R00230, EC 2.3.1.8). Catalysed by putative phosphotransacetylase: Y592_04515.
2) Acetyl phosphate <=> Acetate. ATP + Acetate <=> ADP + Acetyl phosphate (R00315, EC 2.7.2.1). Catalysed by acetate kinase: Y592_07200.

Further reactions:
- Pyruvate <=> Acetyl-CoA. 2 Reduced ferredoxin + Acetyl-CoA + CO2 + 2 H+ <=> 2 Oxidized ferredoxin + Pyruvate + CoA (R01196, EC 1.2.7.1, 1.2.7.11). Catalysed by pyruvate ferredoxin oxidoreductase alpha subunit: porA (Y592_02820); pyruvate ferredoxin oxidoreductase beta subunit: Y592_02825; pyruvate ferredoxin oxidoreductase delta subunit: Y592_02815; pyruvate ferredoxin oxidoreductase gamma subunit: Y592_02810; 2-oxoglutarate/2-oxoacid ferredoxin oxidoreductase subunit alpha: Y592_01025, Y592_01695; 2-oxoglutarate/2-oxoacid ferredoxin oxidoreductase subunit beta: Y592_00280, Y592_01690.
- Enzyme N6-(dihydrolipoyl)lysine <=> Enzyme N6-(lipoyl)lysine. Enzyme N6-(dihydrolipoyl)lysine + NAD+ <=> Enzyme N6-(lipoyl)lysine + NADH + H+ (R07618, EC 1.8.1.4). Catalysed by dihydrolipoyl dehydrogenase: Y592_04380.
- Pyruvate <=> Phosphoenolpyruvate. ATP + Pyruvate + Orthophosphate <=> AMP + Phosphoenolpyruvate + Diphosphate (R00206, EC 2.7.9.1). Catalysed by pyruvate, orthophosphate dikinase: Y592_01950.
- Phosphoenolpyruvate => Pyruvate. ATP + Pyruvate <=> ADP + Phosphoenolpyruvate (R00200, EC 2.7.1.40). Catalysed by pyruvate kinase: Y592_05540.
- Acetyl-CoA => Acetoacetyl-CoA. 2 Acetyl-CoA <=> CoA + Acetoacetyl-CoA (R00238, EC 2.3.1.9). Catalysed by acetyl-CoA C-acetyltransferase: Y592_06575.
- Oxaloacetate <=> Phosphoenolpyruvate. ATP + Oxaloacetate <=> ADP + Phosphoenolpyruvate + CO2 (R00341, EC 4.1.1.49). Catalysed by phosphoenolpyruvate carboxykinase (ATP): Y592_07090.
- Phosphoenolpyruvate => Pyruvate. Nucleoside triphosphate + Pyruvate <=> NDP + Phosphoenolpyruvate (R02320, EC 2.7.1.40). Catalysed by pyruvate kinase: Y592_05540.
- Oxaloacetate => Pyruvate. Oxaloacetate + 2 Sodium cation <=> Pyruvate + CO2 + 2 Sodium cation (R12212, EC 7.2.4.2). Catalysed by oxaloacetate decarboxylase (Na+ extruding) subunit alpha: Y592_00870; carboxybiotin decarboxylase: Y592_01035.
- (R)-S-Lactoylglutathione => (R)-Lactate. (R)-S-Lactoylglutathione + H2O <=> Glutathione + (R)-Lactate (R01736, EC 3.1.2.6). Catalysed by hydroxyacylglutathione hydrolase: Y592_03360.

Modules complete in this genome:
- Phosphate acetyltransferase-acetate kinase pathway, acetyl-CoA => acetate (M00579)
- Pyruvate oxidation, pyruvate => acetyl-CoA (M00307)
